A KEGG organism pathway
Organism: Klebsiella pasteurii (Prokaryotes > Bacteria > Enterobacteria > Klebsiella)
The steps and any description are KEGG's general ones. This genome's genes are matched to them by orthology.

Reactions:
* Benzaldehyde => Benzoate. Benzaldehyde + NAD+ + H2O <=> Benzoate + NADH + H+ (R01419, EC 1.2.1.28). Catalysed by benzaldehyde dehydrogenase (NAD): LUW96_20310.
* 3-Hydroxybenzaldehyde => 3-Hydroxybenzoate. 3-Hydroxybenzaldehyde + NAD+ + H2O <=> 3-Hydroxybenzoate + NADH + H+ (R07667, EC 1.2.1.28). Catalysed by benzaldehyde dehydrogenase (NAD): LUW96_20310.
* 4-Cresol => 4-Hydroxybenzaldehyde. 4-Cresol + 4 Oxidized azurin + H2O <=> 4-Hydroxybenzaldehyde + 4 Reduced azurin + 4 H+ (R02675, EC 1.17.9.1). Catalysed by 4-cresol dehydrogenase (hydroxylating) flavoprotein subunit: LUW96_25075.
* 4-Hydroxybenzaldehyde => 4-Hydroxybenzoate. 4-Hydroxybenzaldehyde + NAD+ + H2O <=> 4-Hydroxybenzoate + NADH + H+ (R01293, EC 1.2.1.28). Catalysed by benzaldehyde dehydrogenase (NAD): LUW96_20310.
* 4-Hydroxybenzaldehyde => 4-Hydroxybenzoate. 4-Hydroxybenzaldehyde + NADP+ + H2O <=> 4-Hydroxybenzoate + NADPH + H+ (R01294, EC 1.2.1.96). Catalysed by 4-hydroxybenzaldehyde dehydrogenase (NADP+): LUW96_27875.
* 3-Chloro-2-methyldienelactone => 3-Chloro-2-methylmaleylacetate. 3-Chloro-2-methyldienelactone + H2O <=> 3-Chloro-2-methylmaleylacetate (R09220, EC 3.1.1.45). Catalysed by carboxymethylenebutenolidase: LUW96_02805, LUW96_07770.
* 2-Chloro-5-methyl-cis-dienelactone => 2-Chloro-5-methylmaleylacetate. 2-Chloro-5-methyl-cis-dienelactone + H2O <=> 2-Chloro-5-methylmaleylacetate (R09222, EC 3.1.1.45). Catalysed by carboxymethylenebutenolidase: LUW96_02805, LUW96_07770.
* 2,4-Dimethylphenol => 4-Hydroxy-3-methylbenzaldehyde. 2,4-Dimethylphenol + 4 Oxidized azurin + H2O <=> 4-Hydroxy-3-methylbenzaldehyde + 4 Reduced azurin + 4 H+ (R11194, EC 1.17.9.1). Catalysed by 4-cresol dehydrogenase (hydroxylating) flavoprotein subunit: LUW96_25075.
* 4-Hydroxy-3-methylbenzaldehyde => 4-Hydroxy-3-methylbenzoate. 4-Hydroxy-3-methylbenzaldehyde + NADP+ + H2O <=> 4-Hydroxy-3-methylbenzoate + NADPH + H+ (R11195, EC 1.2.1.96). Catalysed by 4-hydroxybenzaldehyde dehydrogenase (NADP+): LUW96_27875.

The pathway described above: Toluene degradation - Klebsiella pasteurii
KEGG pathway kpas00623
Class: Metabolism > Xenobiotics biodegradation and metabolism
